Pathway: Cationic antimicrobial peptide (CAMP) resistance - Clostridium hylemonae
KEGG pathway chyl01503
Organism: Clostridium hylemonae (Prokaryotes > Bacteria > Clostridia > Lachnoclostridium)
Projected from a reference pathway through KEGG orthologs, so not all of it need apply to this organism.
Class: Human Diseases > Drug resistance: antimicrobial

Genes:
CE91St63_02450: N-acetylmuramoyl-L-alanine amidase [K01448; EC 3.5.1.28]
cwlC (CE91St63_30300): sporulation-specific N-acetylmuramoyl-L-alanine amidase [K01448; EC 3.5.1.28]
cwlD (CE91St63_35680): N-acetylmuramoyl-L-alanine amidase CwlD [K01448; EC 3.5.1.28]
htrB_2 (CE91St63_22410): serine protease Do-like HtrB [K04771; EC 3.4.21.107]
CE91St63_26600: hypothetical protein [K18138]
